Redox homeostasis > glutathione-based redox regulation > glutathione degradation > gamma-glutamyl cyclotransferase
Acer truncatum, MapMan bin assignment (PLAZA 5.0)

Identifier: 10.3.2.1
Parent bin: Redox homeostasis > glutathione-based redox regulation > glutathione degradation

Genes assigned to this bin (2):
- Atru.chr13.1432
- Atru.chr7.2691
